Organism: Nitrosococcus wardiae. Proteins placed by automatic annotation (unreviewed entries).

Sub-pathway: S-adenosylmethioninamine from S-adenosyl-L-methionine
Step 1 of 1: adenosylmethionine decarboxylase (EC 4.1.1.50). Genes: speD (E3U44_18890, A0A4P7C1S6)
  S-adenosyl-L-methionine + H(+) = S-adenosyl 3-(methylsulfanyl)propylamine + CO2 [RHEA:15981]

Pathway: S-adenosylmethioninamine biosynthesis (amine and polyamine biosynthesis) in Nitrosococcus wardiae.
